A KEGG organism pathway
Organism: Acidianus brierleyi (Prokaryotes > Archaea > Thermoproteota > Acidianus)
Derived from the reference map by orthology, which does not show that the pathway is active here.
Only part of this genome's gene assignments is listed here.

Reaction sequence 1
1) ADP => dADP. dADP + Thioredoxin disulfide + H2O <=> Thioredoxin + ADP (R02017, EC 1.17.4.1). Catalysed by ribonucleoside-diphosphate reductase alpha chain: DFR85_10720; ribonucleoside-diphosphate reductase beta chain: DFR85_14825.
2) dADP <=> dATP. ATP + dADP <=> ADP + dATP (R01137, EC 2.7.4.6). Catalysed by nucleoside-diphosphate kinase: DFR85_07720.
3) New starting compound: GDP => dGDP. dGDP + Thioredoxin disulfide + H2O <=> GDP + Thioredoxin (R02019, EC 1.17.4.1). Catalysed by ribonucleoside-diphosphate reductase alpha chain: DFR85_10720; ribonucleoside-diphosphate reductase beta chain: DFR85_14825.
4) dGDP <=> dGTP. ATP + dGDP <=> ADP + dGTP (R01857, EC 2.7.4.6). Catalysed by nucleoside-diphosphate kinase: DFR85_07720.
5) New starting compound: CDP => dCDP. dCDP + Thioredoxin disulfide + H2O <=> Thioredoxin + CDP (R02024, EC 1.17.4.1). Catalysed by ribonucleoside-diphosphate reductase alpha chain: DFR85_10720; ribonucleoside-diphosphate reductase beta chain: DFR85_14825.
6) dCDP => dCTP. ATP + dCDP <=> ADP + dCTP (R02326, EC 2.7.4.6). Catalysed by nucleoside-diphosphate kinase: DFR85_07720.
7) New starting compound: UDP => dUDP. dUDP + Thioredoxin disulfide + H2O <=> Thioredoxin + UDP (R02018, EC 1.17.4.1). Catalysed by ribonucleoside-diphosphate reductase alpha chain: DFR85_10720; ribonucleoside-diphosphate reductase beta chain: DFR85_14825.
8) dUDP => dUTP. ATP + dUDP <=> ADP + dUTP (R02331, EC 2.7.4.6). Catalysed by nucleoside-diphosphate kinase: DFR85_07720.

Reaction sequence 2 (genes listed for only part of it)
1) IMP => N6-(1,2-Dicarboxyethyl)-AMP. GTP + IMP + L-Aspartate <=> GDP + Orthophosphate + N6-(1,2-Dicarboxyethyl)-AMP (R01135, EC 6.3.4.4). Catalysed by adenylosuccinate synthase: DFR85_07645.
2) N6-(1,2-Dicarboxyethyl)-AMP => AMP. Reaction R01083.
3) AMP <=> ADP. Reaction R00127 or R00333.
4) ADP <=> ATP. ATP + NDP <=> ADP + Nucleoside triphosphate (R00331, EC 2.7.4.6). Catalysed by nucleoside-diphosphate kinase: DFR85_07720.

Further reactions
  5-Phospho-alpha-D-ribose 1-diphosphate + L-Glutamine => 5-Phosphoribosylamine. 5-Phosphoribosylamine + Diphosphate + L-Glutamate <=> L-Glutamine + 5-Phospho-alpha-D-ribose 1-diphosphate + H2O (R01072, EC 2.4.2.14). Catalysed by amidophosphoribosyltransferase: purF (DFR85_09270).
  5'-Phosphoribosylglycinamide => 5'-Phosphoribosyl-N-formylglycinamide. Formate + ATP + 5'-Phosphoribosylglycinamide <=> ADP + Orthophosphate + 5'-Phosphoribosyl-N-formylglycinamide (R06974, EC 6.3.1.21). Catalysed by phosphoribosylglycinamide formyltransferase 2: purT (DFR85_01910).
  5'-Phosphoribosyl-N-formylglycinamide => 2-(Formamido)-N1-(5'-phosphoribosyl)acetamidine. ATP + 5'-Phosphoribosyl-N-formylglycinamide + L-Glutamine + H2O <=> ADP + Orthophosphate + 2-(Formamido)-N1-(5'-phosphoribosyl)acetamidine + L-Glutamate (R04463, EC 6.3.5.3). Catalysed by phosphoribosylformylglycinamidine synthase subunit PurS: purS (DFR85_09285); phosphoribosylformylglycinamidine synthase subunit PurQ / glutaminase: purQ (DFR85_09280); phosphoribosylformylglycinamidine synthase subunit PurL: purL (DFR85_09275).
  5-Carboxyamino-1-(5-phospho-D-ribosyl)imidazole <=> 1-(5-Phospho-D-ribosyl)-5-amino-4-imidazolecarboxylate (R07405, EC 5.4.99.18). Catalysed by 5-(carboxyamino)imidazole ribonucleotide mutase: purE (DFR85_11730).
  GDP <=> GTP. ATP + GDP <=> ADP + GTP (R00330, EC 2.7.4.6). Catalysed by nucleoside-diphosphate kinase: DFR85_07720.
  D-Ribose 5-phosphate => 5-Phospho-alpha-D-ribose 1-diphosphate. ATP + D-Ribose 5-phosphate <=> AMP + 5-Phospho-alpha-D-ribose 1-diphosphate (R01049, EC 2.7.6.1). Catalysed by ribose-phosphate pyrophosphokinase: prs (DFR85_11190).
  Urea => HCO3- + Ammonia. Urea + 2 H2O <=> HCO3- + 2 Ammonia (R13420, EC 3.5.1.5). Catalysed by urease subunit alpha: ureC (DFR85_02515); urease subunit gamma/beta: ureA (DFR85_02510).
  ATP => 3',5'-Cyclic AMP. ATP <=> 3',5'-Cyclic AMP + Diphosphate (R00089, EC 4.6.1.1). Catalysed by adenylate cyclase, class 2: cyaB (DFR85_07600).
  dZDP => dZTP. dZDP + ATP <=> dZTP + ADP (R12853, EC 2.7.4.6). Catalysed by nucleoside-diphosphate kinase: DFR85_07720.
  Guanosine 3'-diphosphate 5'-triphosphate <=> Guanosine 3',5'-bis(diphosphate). Guanosine 3'-diphosphate 5'-triphosphate + H2O <=> Guanosine 3',5'-bis(diphosphate) + Orthophosphate (R03409, EC 3.6.1.11, 3.6.1.40). Catalysed by exopolyphosphatase / guanosine-5'-triphosphate,3'-diphosphate pyrophosphatase: DFR85_02460.
  GTP => 3',5'-Cyclic GMP. GTP <=> 3',5'-Cyclic GMP + Diphosphate (R00434, EC 4.6.1.1). Catalysed by adenylate cyclase, class 2: cyaB.
  ITP => IDP. ITP + H2O <=> IDP + Orthophosphate (R00719, EC 3.6.1.73). Catalysed by inosine/xanthosine triphosphatase: DFR85_01350.
  IDP <=> ITP. ATP + IDP <=> ADP + ITP (R00722, EC 2.7.4.6). Catalysed by nucleoside-diphosphate kinase: DFR85_07720.
  dIDP <=> dITP. ATP + dIDP <=> ADP + dITP (R03530, EC 2.7.4.6). Catalysed by nucleoside-diphosphate kinase: DFR85_07720.

Name of this pathway: Purine metabolism - Acidianus brierleyi
KEGG pathway abri00230
Class: Metabolism > Nucleotide metabolism

Modules complete in this genome
  Adenine ribonucleotide biosynthesis, IMP => ADP,ATP (M00049)
  Deoxyribonucleotide biosynthesis, ADP/GDP/CDP/UDP => dATP/dGTP/dCTP/dUTP (M00053)
  PRPP biosynthesis, ribose-5P => PRPP (M00005)
